One subsystem of phaeogem Aureococcus anophagefferens, a genome-scale metabolic model of Aureococcus anophagefferens: 3 reactions and 2 genes.

1. 3'-phospho-5'-adenylyl sulfate:[dermatan]-N-acetyl-D-galactosamine 4-sulfotransferase
   dermatan-[core protein] + 3'-phosphoadenylyl-sulfate -> [dermatan sulfate] containing 4-O-sulfo-N-acetyl-D-galactosamine + adenosine 3',5'-bisphosphate + H+  (cytosol)
   Genes: EGB09481

2. RXN-22504
   3'-phosphoadenylyl-sulfate + [dermatan-sulfate] containing 2-O-sulfo-α-L-iduronate -> H+ + dermatan sulfate containing 4-O-sulfo-N-acetyl-D-galactosamine and L-iduronate 2-O-sulfate + adenosine 3',5'-bisphosphate  (cytosol)
   Genes: EGB09481

3. N-acetylgalactosamine 4-sulfate 6-O-sulfotransferase
   dermatan sulfate containing 4-O-sulfo-N-acetyl-D-galactosamine and L-iduronate 2-O-sulfate + 3'-phosphoadenylyl-sulfate -> dermatan sulfate containing 4,6-di-O-sulfo-N-acetyl-D-galactosamine and L-iduronate 2-O-sulfate + adenosine 3',5'-bisphosphate + H+  (cytosol)
   Genes: (EGB09537) or (EGB09481)

Subsystem: dermatan sulfate biosynthesis